Pathway: Streptomycin biosynthesis - Chthonomonas calidirosea
KEGG pathway ccz00521
Organism: Chthonomonas calidirosea (Prokaryotes > Bacteria > Armatimonadota > Chthonomonas)
Derived from the reference map by orthology, which does not show that the pathway is active here.
Class: Metabolism > Biosynthesis of other secondary metabolites

dTDP-L-Rha biosynthesis, Glc-1P => dTDP-L-Rha (module M00793, complete in this genome)
Step 1: D-Glucose 1-phosphate => dTDP-glucose. dTTP + D-Glucose 1-phosphate <=> Diphosphate + dTDP-glucose (R02328, EC 2.7.7.24). Catalysed by glucose-1-phosphate thymidylyltransferase: CCALI_00573.
Step 2: dTDP-glucose => dTDP-4-oxo-6-deoxy-D-glucose. dTDP-glucose <=> dTDP-4-oxo-6-deoxy-D-glucose + H2O (R06513, EC 4.2.1.46). Catalysed by dTDP-glucose 4,6-dehydratase: CCALI_00181, CCALI_00824.
Step 3: dTDP-4-oxo-6-deoxy-D-glucose <=> dTDP-4-dehydro-beta-L-rhamnose (R06514, EC 5.1.3.13). Catalysed by dTDP-4-dehydrorhamnose 3,5-epimerase: CCALI_00182.
Step 4: dTDP-4-dehydro-beta-L-rhamnose => dTDP-L-rhamnose. dTDP-L-rhamnose + NADP+ <=> dTDP-4-dehydro-beta-L-rhamnose + NADPH + H+ (R02777, EC 1.1.1.133). Catalysed by dTDP-4-dehydrorhamnose reductase: CCALI_00178.

Further reactions
  1D-myo-Inositol 3-phosphate => myo-Inositol. 1D-myo-Inositol 3-phosphate + H2O <=> myo-Inositol + Orthophosphate (R01187, EC 3.1.3.25). Catalysed by myo-inositol-1(or 4)-monophosphatase: CCALI_00323, CCALI_01110.
  D-Glucose => D-Glucose 6-phosphate. ATP + D-Glucose <=> ADP + D-Glucose 6-phosphate (R00299, EC 2.7.1.2). Catalysed by glucokinase: CCALI_00205, CCALI_02839.

Modules complete in this genome
  dTDP-L-Rha biosynthesis, Glc-1P => dTDP-L-Rha (M00793)
